Chorismate biosynthesis in Lactococcus hircilactis

Class: Metabolic intermediate biosynthesis. Proteins placed by automatic annotation (unreviewed entries).

Sub-pathway: chorismate from D-erythrose 4-phosphate and phosphoenolpyruvate
Step 1 of 7: 3-deoxy-7-phosphoheptulonate synthase (EC 2.5.1.54). Genes: GHI93_06635 (A0A7X2D0A7), GHI93_06630 (A0A7X2D0L1)
  D-erythrose 4-phosphate + phosphoenolpyruvate + H2O = 7-phospho-2-dehydro-3-deoxy-D-arabino-heptonate + phosphate [RHEA:14717]
Step 2 of 7: 3-dehydroquinate synthase (EC 4.2.3.4). Genes: aroB (GHI93_05345, A0A7X1Z8S7)
  7-phospho-2-dehydro-3-deoxy-D-arabino-heptonate = 3-dehydroquinate + phosphate [RHEA:21968]
Step 3 of 7: 3-dehydroquinate dehydratase (EC 4.2.1.10). Genes: aroD (GHI93_08830, A0A7X2D2F9)
  3-dehydroquinate = 3-dehydroshikimate + H2O [RHEA:21096]
Step 4 of 7: shikimate dehydrogenase (NADP(+)) (EC 1.1.1.25). Genes: aroE (GHI93_05340, A0A7X1Z7U4)
  shikimate + NADP(+) = 3-dehydroshikimate + NADPH + H(+) [RHEA:17737]
Step 5 of 7: shikimate kinase (EC 2.7.1.71). Genes: aroK (GHI93_05420, A0A7X1Z8T7)
  shikimate + ATP = 3-phosphoshikimate + ADP + H(+) [RHEA:13121]
Step 6 of 7: 3-phosphoshikimate 1-carboxyvinyltransferase (EC 2.5.1.19). Genes: aroA (GHI93_05415, A0A7X1Z7V5)
  3-phosphoshikimate + phosphoenolpyruvate = 5-O-(1-carboxyvinyl)-3-phosphoshikimate + phosphate [RHEA:21256]
Step 7 of 7: chorismate synthase (EC 4.2.3.5). Genes: aroC (GHI93_05365, A0A7X2D0E0)
  5-O-(1-carboxyvinyl)-3-phosphoshikimate = chorismate + phosphate [RHEA:21020]
